Pathway: Lysine biosynthesis - Pandoraea pulmonicola
KEGG pathway ppul00300
Organism: Pandoraea pulmonicola (Prokaryotes > Bacteria > Betaproteobacteria > Pandoraea)
The steps and any description are KEGG's general ones. This genome's genes are matched to them by orthology.
Class: Metabolism > Amino acid metabolism

Lysine biosynthesis, succinyl-DAP pathway, aspartate => lysine (module M00016, complete in this genome):
1. L-Aspartate => 4-Phospho-L-aspartate. ATP + L-Aspartate <=> ADP + 4-Phospho-L-aspartate (R00480, EC 2.7.2.4). Catalysed by aspartate kinase: RO07_18440.
2. 4-Phospho-L-aspartate => L-Aspartate 4-semialdehyde. L-Aspartate 4-semialdehyde + Orthophosphate + NADP+ <=> 4-Phospho-L-aspartate + NADPH + H+ (R02291, EC 1.2.1.11). Catalysed by aspartate-semialdehyde dehydrogenase: RO07_18235.
3. L-Aspartate 4-semialdehyde => (2S,4S)-4-Hydroxy-2,3,4,5-tetrahydrodipicolinate. L-Aspartate 4-semialdehyde + Pyruvate <=> (2S,4S)-4-Hydroxy-2,3,4,5-tetrahydrodipicolinate + H2O (R10147, EC 4.3.3.7). Catalysed by 4-hydroxy-tetrahydrodipicolinate synthase: RO07_17905, RO07_00800, RO07_21810, RO07_14725, RO07_15450.
4. (2S,4S)-4-Hydroxy-2,3,4,5-tetrahydrodipicolinate => 2,3,4,5-Tetrahydrodipicolinate. 2,3,4,5-Tetrahydrodipicolinate + NAD+ + H2O <=> (2S,4S)-4-Hydroxy-2,3,4,5-tetrahydrodipicolinate + NADH + H+ (R04198, EC 1.17.1.8). Catalysed by 4-hydroxy-tetrahydrodipicolinate reductase: RO07_05230. Alternatively: 2,3,4,5-Tetrahydrodipicolinate + NADP+ + H2O <=> (2S,4S)-4-Hydroxy-2,3,4,5-tetrahydrodipicolinate + NADPH + H+ (R04199, EC 1.17.1.8). Catalysed by 4-hydroxy-tetrahydrodipicolinate reductase: RO07_05230.
5. 2,3,4,5-Tetrahydrodipicolinate => N-Succinyl-2-L-amino-6-oxoheptanedioate. Succinyl-CoA + 2,3,4,5-Tetrahydrodipicolinate + H2O <=> CoA + N-Succinyl-2-L-amino-6-oxoheptanedioate (R04365, EC 2.3.1.117). Catalysed by 2,3,4,5-tetrahydropyridine-2,6-dicarboxylate N-succinyltransferase: RO07_19760.
6. N-Succinyl-2-L-amino-6-oxoheptanedioate <=> N-Succinyl-LL-2,6-diaminoheptanedioate. N-Succinyl-LL-2,6-diaminoheptanedioate + 2-Oxoglutarate <=> N-Succinyl-2-L-amino-6-oxoheptanedioate + L-Glutamate (R04475, EC 2.6.1.17). Catalysed by acetylornithine/N-succinyldiaminopimelate aminotransferase: RO07_03015; N-succinyldiaminopimelate aminotransferase: RO07_19765.
7. N-Succinyl-LL-2,6-diaminoheptanedioate => LL-2,6-Diaminoheptanedioate. N-Succinyl-LL-2,6-diaminoheptanedioate + H2O <=> Succinate + LL-2,6-Diaminoheptanedioate (R02734, EC 3.5.1.18). Catalysed by succinyl-diaminopimelate desuccinylase: RO07_19750.
8. LL-2,6-Diaminoheptanedioate <=> meso-2,6-Diaminoheptanedioate (R02735, EC 5.1.1.7). Catalysed by diaminopimelate epimerase: RO07_09455.
9. meso-2,6-Diaminoheptanedioate => L-Lysine. meso-2,6-Diaminoheptanedioate <=> L-Lysine + CO2 (R00451, EC 4.1.1.20). Catalysed by diaminopimelate decarboxylase: RO07_06710.

Further reactions:
2-Oxoadipate <=> L-2-Aminoadipate. L-2-Aminoadipate + 2-Oxoglutarate <=> 2-Oxoadipate + L-Glutamate (R01939, EC 2.6.1.39). Catalysed by 2-aminoadipate transaminase: RO07_15840, RO07_17560.
meso-2,6-Diaminoheptanedioate => UDP-N-acetylmuramoyl-L-alanyl-gamma-D-glutamyl-meso-2,6-diaminopimelate. ATP + UDP-N-acetylmuramoyl-L-alanyl-D-glutamate + meso-2,6-Diaminoheptanedioate <=> ADP + Orthophosphate + UDP-N-acetylmuramoyl-L-alanyl-gamma-D-glutamyl-meso-2,6-diaminopimelate (R02788, EC 6.3.2.13). Catalysed by UDP-N-acetylmuramoyl-L-alanyl-D-glutamate--2,6-diaminopimelate ligase: RO07_05630.
UDP-N-acetylmuramoyl-L-alanyl-gamma-D-glutamyl-meso-2,6-diaminopimelate => UDP-N-acetylmuramoyl-L-alanyl-D-glutamyl-6-carboxy-L-lysyl-D-alanyl-D-alanine. ATP + UDP-N-acetylmuramoyl-L-alanyl-gamma-D-glutamyl-meso-2,6-diaminopimelate + D-Alanyl-D-alanine <=> ADP + Orthophosphate + UDP-N-acetylmuramoyl-L-alanyl-D-glutamyl-6-carboxy-L-lysyl-D-alanyl-D-alanine (R04617, EC 6.3.2.10). Catalysed by UDP-N-acetylmuramoyl-tripeptide--D-alanyl-D-alanine ligase: RO07_05625.
L-Homoserine <=> L-Aspartate 4-semialdehyde. L-Homoserine + NAD+ <=> L-Aspartate 4-semialdehyde + NADH + H+ (R01773, EC 1.1.1.3). Catalysed by homoserine dehydrogenase: RO07_19585.
L-Homoserine <=> L-Aspartate 4-semialdehyde. L-Homoserine + NADP+ <=> L-Aspartate 4-semialdehyde + NADPH + H+ (R01775, EC 1.1.1.3). Catalysed by homoserine dehydrogenase: RO07_19585.

Modules complete in this genome:
Lysine biosynthesis, succinyl-DAP pathway, aspartate => lysine (M00016)
